Glycerol degradation via glycerol kinase pathway in Mumia zhuanghuii

Class: Polyol metabolism. Proteins placed by automatic annotation (unreviewed entries).

Sub-pathway: sn-glycerol 3-phosphate from glycerol
Step 1 of 1: glycerol kinase (EC 2.7.1.30). Genes: glpK (FHE65_11300, A0A5C4MQM8), glpK (FE697_019970, A0A5Q6RJA3)
  glycerol + ATP = sn-glycerol 3-phosphate + ADP + H(+) [RHEA:21644]
